Organism: Phoenix dactylifera

Inferred computationally, by protein orthology, from the curated rice pathway; names of forms and residue numbers follow that pathway's proteins.

Steps, following the curated links (steps without a link are placed after those that make their inputs):

(1) UDP-N-acetylmuramoylalanine--D-glutamate ligase
Equation: UDP-N-acetylmuramoyl-L-alanine + D-Glu + ATP → UDP-N-acetylmuramoyl-L-alanyl-D-glutamate + Pi + ADP
Location: cytosol
Enzyme or catalyst: Homologues of Mur ligase family protein (LOC_OS10G40130.1), UDP-N-acetylmuramoylalanine-D-glutamate ligase activity (EC 6.3.2.9)
Where:
  D-Glu = D-glutamic acid
  UDP-N-acetylmuramoyl-L-alanyl-D-glutamate = UDP-N-acetylmuramoyl-L-alanyl-D-glutamic acid
  Homologues of Mur ligase family protein (LOC_OS10G40130.1) = any of PDK_30s1015381g001, PDK_30s705461g001, PDK_30s829541g002
Followed by: step 2

(2) UDP-N-acetylmuramoylalanyl-D-glutamate--2,6-diaminopimelate ligase
Equation: UDP-N-acetylmuramoyl-L-alanyl-D-glutamate + meso-diaminopimelate + ATP → UDP-N-acetylmuramoyl-L-alanyl-D-glutamyl-meso-2,6-diaminoheptanedioate + Pi + ADP
Location: cytosol
Enzyme or catalyst: Homologues of Mur ligase family protein (LOC_OS10G40130.1), UDP-N-acetylmuramoylalanine-D-glutamate ligase activity (EC 6.3.2.9)
Where:
  meso-diaminopimelate = meso-2,6-diaminopimelic acid
  UDP-N-acetylmuramoyl-L-alanyl-D-glutamyl-meso-2,6-diaminoheptanedioate = UDP-N-acetylmuramoyl-L-alanyl-D-gamma-glutamyl-meso-2,6-diaminoheptanedioic acid
Followed by: step 4

(3) D-alanine--D-alanine ligase
Equation: 2 D-Ala [cytosol] + ATP [cytosol] → D-alanyl-D-alanine [cytoplasm] + Pi [cytosol] + ADP [cytosol]
Enzyme or catalyst: D-alanine--D-alanine ligase [cytosol], D-alanine-D-alanine ligase activity (EC 6.3.2.4)
Where:
  D-Ala = D-alanine
  D-alanine--D-alanine ligase = any of PDK_30s1063881g001, PDK_30s889171g001
Followed by: step 4

(4) UDP-N-acetylmuramoylalanyl-D-glutamyl-2,6-diaminopimelate--D-alanyl- D-alanine ligase
Equation: UDP-N-acetylmuramoyl-L-alanyl-D-glutamyl-meso-2,6-diaminoheptanedioate [cytosol] + D-alanyl-D-alanine [cytoplasm] + ATP [cytosol] → a UDP-N-acetylmuramoyl-pentapeptide [cytosol] + Pi [cytosol] + ADP [cytosol]
Enzyme or catalyst: Homologues of Mur ligase family protein (LOC_OS10G40130.1) [cytosol], UDP-N-acetylmuramoylalanine-D-glutamate ligase activity (EC 6.3.2.9)

(5) UDP-N-acetylglucosamine 1-carboxyvinyltransferase
Equation: UDP-GlcNAc + PEP → UDP-GlcNAc-enolpyruvate + Pi
Location: cytosol
Enzyme or catalyst: UDP-N-acetylglucosamine 1-carboxyvinyltransferase., UDP-N-acetylglucosamine 1-carboxyvinyltransferase activity (EC 2.5.1.7)
Where:
  UDP-GlcNAc = UDP-N-acetyl-alpha-D-glucosamine(2-)
  PEP = phosphonatoenolpyruvate
  UDP-GlcNAc-enolpyruvate = UDP-N-acetyl-3-O-(1-carboxyvinyl)-D-glucosamine
  UDP-N-acetylglucosamine 1-carboxyvinyltransferase. = any of PDK_30s748431g001, PDK_30s974591g001

Genes (7): PDK_30s1015381g001, PDK_30s1063881g001, PDK_30s705461g001, PDK_30s748431g001, PDK_30s829541g002, PDK_30s889171g001, PDK_30s974591g001

Pathway: Peptidoglycan biosynthesis I
Plant Reactome R-PDA-1119436

Parent pathway: Carbohydrate metabolism